EMBL GEMs Streptomyces turgidiscabies Car8: Nucleotide Metabolism
Organism: Streptomyces turgidiscabies Car8
3 reactions and 4 genes.
The model file names no subsystems; reactions are grouped by the subsystem or pathway that their identifiers have in BiGG, VMH, KEGG or MetaCyc, so a group may be only a fragment of its pathway.

1. Adenylate kinase (Inorganic triphosphate), EC 2.7.4.3
   AMP + Inorganic triphosphate ⇌ ADP + Diphosphate  (cytosol)
   Genes: PV735_RS24735 [WP_006376024_1]

2. CMP deaminase, EC 3.5.4.12
   CMP + H+ + H2O → Ammonium + UMP  (cytosol)
   Genes: PV735_RS19945 [WP_006375460_1] or PV735_RS07090 [WP_006382410_1]

3. CTP synthase  NH3, EC 6.3.4.2
   ATP + Ammonium + UTP → ADP + CTP + 2 H+ + Phosphate  (cytosol)
   Genes: PV735_RS12830 [WP_044472669_1]